One subsystem of Gut microbiome atlas model msp_1474, a genome-scale metabolic model of unclassified Bacteroidales (metagenomic species pangenome msp_1474): 4 reactions.
The model file names no subsystems; reactions are grouped by the subsystem or pathway that their identifiers have in BiGG, VMH, KEGG or MetaCyc, so a group may be only a fragment of its pathway.

1. beta-D-Galactosyl-1,4-beta-D-glucosylceramide galactohydrolase, EC 3.2.1.23
   H2O + LacCer => beta D-Galactose + Glucocerebroside  (cytosol)

2. Acylneuraminyl hydrolase, EC 3.2.1.18
   H2O + GM4 => Neu5Ac + Cerebroside  (cytosol)

3. Sulfatide sulfohydrolase, EC 3.1.6.1, 3.1.6.8
   H2O + Sulfatide => Sulfate + H+ + Cerebroside  (cytosol)

4. beta-D-Galactosyl-1,4-beta-D-glucosylceramide galactohydrolase, EC 3.2.1.23
   H2O + LacCer => Galactose + Glucocerebroside  (cytosol)

Subsystem: Sphingolipid metabolism